A KEGG organism pathway
Organism: Corynebacterium jamesii (Prokaryotes > Bacteria > Actinomycetota > Corynebacterium)
The steps and any description are KEGG's general ones. This genome's genes are matched to them by orthology.
Only part of this genome's gene assignments is listed here.

Reactions:
L-Glutamate => L-Glutamyl-tRNA(Glu). tRNA(Glu) + L-Glutamate + ATP <=> L-Glutamyl-tRNA(Glu) + Diphosphate + AMP (R05578, EC 6.1.1.17). Catalysed by glutamyl-tRNA synthetase: gltX (ACKFRT_01700).

This pathway is Porphyrin metabolism - Corynebacterium jamesii.
KEGG pathway cjam00860
Class: Metabolism > Metabolism of cofactors and vitamins
